UDP-N-acetyl-alpha-D-glucosamine biosynthesis in Dyella thiooxydans

Class: Nucleotide-sugar biosynthesis. Proteins placed by automatic annotation (unreviewed entries).

Sub-pathway: UDP-N-acetyl-alpha-D-glucosamine from N-acetyl-alpha-D-glucosamine 1-phosphate
Step 1 of 1: UDP-N-acetylglucosamine diphosphorylase (EC 2.7.7.23); glucosamine-1-phosphate N-acetyltransferase (EC 2.3.1.157). Genes: glmU (ATSB10_27130, A0A160N3B1)
  N-acetyl-alpha-D-glucosamine 1-phosphate + UTP + H(+) = UDP-N-acetyl-alpha-D-glucosamine + diphosphate [RHEA:13509]
  alpha-D-glucosamine 1-phosphate + acetyl-CoA = N-acetyl-alpha-D-glucosamine 1-phosphate + CoA + H(+) [RHEA:13725]
